EMBL GEMs Eubacterium nodatum ATCC 33099: Aromatic Compound degradation
Organism: Eubacterium nodatum ATCC 33099
4 reactions and 1 gene.
The model file names no subsystems; reactions are grouped by the subsystem or pathway that their identifiers have in BiGG, VMH, KEGG or MetaCyc, so a group may be only a fragment of its pathway.

reaction | equation | compartment | EC | gene rule | PMID
4-hydroxybenzoate--coenzyme A ligase | 4-Hydroxybenzoate + ATP + Coenzyme A => AMP + Diphosphate + 4 hydroxybenoyl CoA | cytosol | 6.2.1.27 | - | -
Succinyl:4-hydroxybenzoate CoA transferase | 4-Hydroxybenzoate + Succinyl-CoA <=> Succinate + 4 hydroxybenoyl CoA | cytosol | - | WP_034821654.1 | -
Succinyl:benzoate CoA transferase | 4 H+ + Succinyl-CoA + Benzoate <=> Succinate + Benzoyl-CoA | cytosol | - | WP_034821654.1 | -
Benzoylsuccinyl-CoA thiolase | Coenzyme A + 4 H+ + O-Succinylbenzoyl-CoA <=> Succinyl-CoA + Benzoyl-CoA | cytosol | - | - | -